A KEGG organism pathway
Organism: Bifidobacterium animalis subsp. lactis Bl-04 (Prokaryotes > Bacteria > Actinomycetota > Bifidobacterium)
Derived from the reference map by orthology, which does not show that the pathway is active here.

[Reaction sequence 1]
1. D-Glucose 1-phosphate => dTDP-glucose. dTTP + D-Glucose 1-phosphate <=> Diphosphate + dTDP-glucose (R02328, EC 2.7.7.24). Catalysed by glucose-1-phosphate thymidylyltransferase: Balac_1376.
2. dTDP-glucose => dTDP-4-oxo-6-deoxy-D-glucose. dTDP-glucose <=> dTDP-4-oxo-6-deoxy-D-glucose + H2O (R06513, EC 4.2.1.46). Catalysed by dTDP-glucose 4,6-dehydratase: Balac_1378.
3. dTDP-4-oxo-6-deoxy-D-glucose <=> dTDP-4-dehydro-beta-L-rhamnose (R06514, EC 5.1.3.13). Catalysed by dTDP-4-dehydrorhamnose 3,5-epimerase/reductase: Balac_1377.
4. dTDP-4-dehydro-beta-L-rhamnose => dTDP-L-rhamnose. dTDP-L-rhamnose + NADP+ <=> dTDP-4-dehydro-beta-L-rhamnose + NADPH + H+ (R02777, EC 1.1.1.133). Catalysed by dTDP-4-dehydrorhamnose 3,5-epimerase/reductase: Balac_1377.

[Compounds on the reference map, across all species]
D-Glucose 1-phosphate; dTDP-4-dehydro-beta-L-rhamnose; dTDP-glucose; dTDP-6-deoxy-beta-L-talose; dTDP-L-rhamnose; dTDP-4-amino-4,6-dideoxy-D-glucose; dTDP-D-glucuronate; dTDP-3,4-dioxo-2,6-dideoxy-D-glucose; dTDP-D-fucose; dTDP-4-dimethylamino-4,6-dideoxy-5-C-methyl-D-allose; dTDP-4-oxo-5-C-methyl-L-rhamnose; dTDP-4-amino-4,6-dideoxy-5-C-methyl-D-allose; dTDP-4-oxo-6-deoxy-D-glucose; dTDP-3-oxo-6-deoxy-D-glucose; dTDP-3-oxo-4,6-dideoxy-D-glucose; dTDP-3-amino-3,4,6-trideoxy-D-glucose; dTDP-D-desosamine; dTDP-6-deoxy-D-allose; dTDP-3-methyl-4-oxo-2,6-dideoxy-L-allose; dTDP-L-mycarose; Maltol; dTDP-L-megosamine; dTDP-L-olivose; dTDP-L-oleandrose; dTDP-4-oxo-2,6-dideoxy-D-glucose; dTDP-3-amino-3,6-dideoxy-D-glucose; dTDP-4-oxo-6-deoxy-D-allose; dTDP-4-oxo-2,6-dideoxy-L-mannose; dTDP-4-oxo-2,6-dideoxy-D-allose; dTDP-D-mycaminose; dTDP-3-amino-2,3,6-trideoxy-4-keto-D-glucose; dTDP-5-dimethyl-L-lyxose; dTDP-3-oxo-2,6-dideoxy-D-glucose; dTDP-2,6-dideoxy-D-kanosamine; dTDP-D-angolosamine; dTDP-4-oxo-2,3,6-trideoxy-D-glucose; dTDP-4-amino-2,3,4,6-tetradeoxy-D-glucose; dTDP-D-forosamine; dTDP-3-methyl-4-oxo-2,6-dideoxy-D-glucose; dTDP-3-amino-3,6-dideoxy-alpha-D-galactopyranose; dTDP-3-dimethylamino-3,6-dideoxy-alpha-D-galactopyranose; dTDP-3-dehydro-6-deoxy-alpha-D-galactopyranose; dTDP-3-acetamido-3,6-dideoxy-alpha-D-galactopyranose; dTDP-alpha-D-fucofuranose; dTDP-3-O-methyl-4-oxo-2,6-dideoxy-L-mannose; dTDP-3-N,N-dimethylamino-2,3,6-trideoxy-4-keto-D-glucose; dTDP-3-N,N-dimethylamino-4-oxo-2,3,6-trideoxy-L-allose; dTDP-4-hydroxyamino-4,6-dideoxy-alpha-D-glucose; dTDP-4-deoxy-4-thio-alpha-D-digitoxose; dTDP-3-O-methyl-beta-L-rhamnose; dTDP-4-oxo-alpha-D-xylose; dTDP-4-oxo-2-deoxy-alpha-D-pentos-2-ene; dTDP-4-oxo-2-deoxy-beta-L-xylose; dTDP-4-amino-2,4-dideoxy-beta-L-xylose; dTDP-4-methylamino-2,4-dideoxy-beta-L-xylose; dTDP-4-ethylamino-3-O-methyl-2,4-dideoxy-L-threo-pentopyranose; dTDP-3-methyl-4-oxo-alpha-D-ribopyranose; dTDP-madurosamine

Name of this pathway: Polyketide sugar unit biosynthesis - Bifidobacterium animalis subsp. lactis Bl-04
KEGG pathway blc00523
Class: Metabolism > Metabolism of terpenoids and polyketides

[Modules complete in this genome]
* dTDP-L-Rha biosynthesis, Glc-1P => dTDP-L-Rha (M00793)

[Related pathways]
* Novobiocin biosynthesis; Amino sugar and nucleotide sugar metabolism; Streptomycin biosynthesis
